Acetyl-CoA biosynthesis in Bordetella trematum

Class: Metabolic intermediate biosynthesis. Proteins placed by automatic annotation (unreviewed entries).

Sub-pathway: acetyl-CoA from acetate
Step 1 of 2: acetate kinase (EC 2.7.2.1). Genes: ackA (SAMEA3906487_02184, A0A157P0N7)
  acetate + ATP = acetyl phosphate + ADP [RHEA:11352]
